Organism: Novosphingobium umbonatum. Proteins placed by automatic annotation (unreviewed entries).

Sub-pathway: UDP-alpha-D-glucuronate from UDP-alpha-D-glucose
Step 1 of 1: UDP-glucose 6-dehydrogenase (EC 1.1.1.22). Genes: EOE18_08610 (A0A437N667)
  UDP-alpha-D-glucose + 2 NAD(+) + H2O = UDP-alpha-D-glucuronate + 2 NADH + 3 H(+) [RHEA:23596]

Pathway: UDP-alpha-D-glucuronate biosynthesis (nucleotide-sugar biosynthesis) in Novosphingobium umbonatum.
